Heme O biosynthesis in Pseudoxanthomonas spadix BD-a59

Class: Porphyrin-containing compound metabolism. Proteins placed by automatic annotation (unreviewed entries).

Sub-pathway: heme O from protoheme
Step 1 of 1: heme o synthase (EC 2.5.1.141). Genes: cyoE (DSC_15305, G7UW47)
  heme b + (2E,6E)-farnesyl diphosphate + H2O = Fe(II)-heme o + diphosphate [RHEA:28070]
